L-valine biosynthesis in Marinobacter litoralis

Class: Amino-acid biosynthesis. Proteins placed by automatic annotation (unreviewed entries).

Sub-pathway: L-valine from pyruvate
Step 1 of 4: acetolactate synthase (EC 2.2.1.6). Genes: ilvH (DOQ08_03147, A0A3M2R9A5), ilvI (DOQ08_03146, A0A3M2R9C1), ilvG (DOQ08_00333, A0A3M2RK08)
  2 pyruvate + H(+) = (2S)-2-acetolactate + CO2 [RHEA:25249]
Step 2 of 4: ketol-acid reductoisomerase (NADP(+)) (EC 1.1.1.86); ketol-acid reductoisomerase [NAD(P)(+)] (EC 1.1.1.383). Genes: ilvC (DOQ08_03148, A0A3M2R9L1)
  (2R)-2,3-dihydroxy-3-methylbutanoate + NADP(+) = (2S)-2-acetolactate + NADPH + H(+) [RHEA:22068]
  (2R,3R)-2,3-dihydroxy-3-methylpentanoate + NADP(+) = (S)-2-ethyl-2-hydroxy-3-oxobutanoate + NADPH + H(+) [RHEA:13493]
Step 3 of 4: dihydroxy-acid dehydratase (EC 4.2.1.9). Genes: ilvD_1 (DOQ08_00055, A0A3M2RJJ4), ilvD_2 (DOQ08_00331, A0A3M2RK10)
  (2R)-2,3-dihydroxy-3-methylbutanoate = 3-methyl-2-oxobutanoate + H2O [RHEA:24809]
  (2R,3R)-2,3-dihydroxy-3-methylpentanoate = (S)-3-methyl-2-oxopentanoate + H2O [RHEA:27694]
Step 4 of 4: branched-chain-amino-acid transaminase (EC 2.6.1.42). Genes: ilvE (DOQ08_03048, A0A3M2R997)
  L-isoleucine + 2-oxoglutarate = (S)-3-methyl-2-oxopentanoate + L-glutamate [RHEA:24801]
  L-valine + 2-oxoglutarate = 3-methyl-2-oxobutanoate + L-glutamate [RHEA:24813]
  L-leucine + 2-oxoglutarate = 4-methyl-2-oxopentanoate + L-glutamate [RHEA:18321]
